A KEGG organism pathway
Organism: Lacinutrix neustonica (Prokaryotes > Bacteria > Bacteroidota > Lacinutrix)
Projected from a reference pathway through KEGG orthologs, so not all of it need apply to this organism.

Genes
  secY (N7U66_08835): preprotein translocase subunit SecY [K03076]
  secE (N7U66_07155): preprotein translocase subunit SecE [K03073]
  secG (N7U66_16585): preprotein translocase subunit SecG [K03075]
  yajC (N7U66_19450): preprotein translocase subunit YajC [K03210]
  ftsY (N7U66_08370): signal recognition particle-docking protein FtsY [K03110]
  tatA (N7U66_09725): twin-arginine translocase TatA/TatE family subunit [K03116]
  lepB (N7U66_06910): signal peptidase I [K03100; EC 3.4.21.89]
  lspA (N7U66_09820): signal peptidase II [K03101; EC 3.4.23.36]

The pathway described above: Protein export - Lacinutrix neustonica
KEGG pathway lnu03060
Class: Genetic Information Processing > Folding, sorting and degradation

The protein export is the active transport of proteins from the cytoplasm to the exterior of the cell, or to the periplasmic compartment in Gram-negative bacteria. The sec dependent pathway is the general protein export system that transports newly synthesized proteins into or across the cell membrane. The translocation channel is formed from a conserved trimeric membrane protein complex, called the Sec61/SecY complex. The twin-arginine translocation (Tat) pathway is another protein transport system that transports folded proteins in bacteria, archaea, and chloroplasts. Many Tat systems comprise three functionally different membrane proteins, TatA, TatB, and TatC, but TatA and TatE seem to have overlapping functions, with TatA having by far the more important role.
